Phosphotransferase system (PTS) - Microbacterium lushaniae
KEGG pathway mlz02060
Organism: Microbacterium lushaniae (Prokaryotes > Bacteria > Actinomycetota > Microbacterium)
The steps and any description are KEGG's general ones. This genome's genes are matched to them by orthology.
Class: Environmental Information Processing > Membrane transport

The phosphoenolpyruvate (PEP)-dependent phosphotransferase system (PTS) is a major mechanism used by bacteria for uptake of carbohydrates, particularly hexoses, hexitols, and disaccharides, where the source of energy is from PEP. The PTS consists of two general components, enzyme I (EI) and histidine phosphocarrier protein (HPr), and of membrane-bound sugar specific permeases (enzymes II). Each enzyme II (EII) complex consists of one or two hydrophobic integral membrane domains (domains C and D) and two hydrophilic domains (domains A and B). EII complexes may exist as distinct proteins or as a single multidomain protein. The PTS catalyzes the uptake of carbohydrates and their conversion into their respective phosphoesters during transport. There are four successive phosphoryl transfers in the PTS. Initial autophosphorylation of EI, using PEP as a substrate, is followed by transfer of the phosphoryl group from EI to HPr. EIIA catalyzes the self-phosphoryl transfer from HPr after which the phosphoryl group is transferred to histidine or cysteine residues of EIIB. The sugar is transported through the membrane-bound EIIC and is phosphorylated by the appropriate sugar-specific EIIB.

Interactions and regulation (reference wiring, genes placed by orthology)
  ptsP activates F6J85_04480 [ptsH] by phosphorylation.
  F6J85_04480 [ptsH] activates F6J85_04485 [celA] and F6J85_04465 [cmtB]/F6J85_04470 [mtlA] by phosphorylation.
  F6J85_04465 [cmtB]/F6J85_04470 [mtlA] is linked to D-Mannitol 1-phosphate (relation type not given).
  F6J85_04485 [celA] is linked to N,N'-Diacetylchitobiose 6'-phosphate/6-Phospho-beta-D-glucosyl-(1,4)-D-glucose (relation type not given).
  F6J85_15620 [fruK] is linked to beta-D-Fructose 1,6-bisphosphate (relation type not given).
  Mannitol is linked to F6J85_04465 [cmtB]/F6J85_04470 [mtlA] (relation type not given).
  Cellobiose/Chitobiose is linked to F6J85_04485 [celA] (relation type not given).

Genes
  ptsP (F6J85_04475): phosphoenolpyruvate--protein phosphotransferase [K08483; EC 2.7.3.9]
  F6J85_04480: HPr family phosphocarrier protein [K02784]
  F6J85_04465: PTS sugar transporter subunit IIA [K02798; EC 2.7.1.197]
  F6J85_04470: PTS mannitol transporter subunit IICB [K02800; EC 2.7.1.197]
  F6J85_04485: PTS sugar transporter [K02760; EC 2.7.1.196, 2.7.1.205]
  F6J85_15620: hexose kinase [K00882; EC 2.7.1.56]
